Amino sugar and nucleotide sugar metabolism in unclassified Clostridiales 4 (metagenomic species pangenome msp_0699)
Subsystem of Gut microbiome atlas model msp_0699, a genome-scale metabolic model of unclassified Clostridiales 4 (metagenomic species pangenome msp_0699). It holds 12 reactions.
The model file names no subsystems; reactions are grouped by the subsystem or pathway that their identifiers have in BiGG, VMH, KEGG or MetaCyc, so a group may be only a fragment of its pathway.

reaction | equation | compartment | EC | gene rule | PMID
rxn00016: Hexosaminidase | H2O + Chitobiose -> 2 N-Acetyl-D-glucosamine | cytosol | 3.2.1.52 | - | -
rxn01484: N-Acetyl-D-glucosamine-6-phosphate amidohydrolase | H2O + N-Acetyl-D-glucosamine 6-phosphate -> Acetate + D-Glucosamine phosphate | cytosol | 3.5.1.25 | - | -
rxn01485: D-Glucosamine 1-phosphate 1,6-phosphomutase | D-Glucosamine1-phosphate <-> D-Glucosamine phosphate | cytosol | 5.4.2.10, 5.4.2.2 | - | -
rxn03638: Acetyl-CoA:D-glucosamine-1-phosphate N-acetyltransferase | Acetyl-CoA + D-Glucosamine1-phosphate -> CoA + H+ + N-Acetyl-D-glucosamine1-phosphate | cytosol | 2.3.1.157, 2.3.1.4 | - | -
rxn00293: UTP:N-acetyl-alpha-D-glucosamine-1-phosphate uridylyltransferase | UTP + N-Acetyl-D-glucosamine1-phosphate <-> PPi + UDP-N-acetylglucosamine | cytosol | 2.7.7.23 | - | -
rxn00297: UDP-N-acetyl-D-glucosamine 2-epimerase | UDP-N-acetylglucosamine <-> UDP-N-acetyl-D-mannosamine | cytosol | 5.1.3.14 | - | -
rxn01953 | H2O + UDP-N-acetyl-D-mannosamine -> UDP + N-Acetyl-D-mannosamine | cytosol | 3.1.4.-, 5.1.3.14 | - | -
rxn02377: UDP-N-acetyl-D-mannosamine:NAD+ 1-oxidoreductase | H2O + 2 NAD + UDP-N-acetyl-D-mannosamine -> 2 NADH + 3 H+ + UDP-N-acetyl-D-mannosaminouronate | cytosol | 1.1.1.- | - | -
rxn00461: Phosphoenolpyruvate:UDP-N-acetyl-D-glucosamine | UDP-N-acetylglucosamine + Phosphoenolpyruvate <-> Phosphate + H+ + UDP-N-acetylglucosamine enolpyruvate | cytosol | 2.5.1.7 | - | -
rxn02284: UDP-N-acetylmuramate:NADP+ oxidoreductase | NADH + H+ + UDP-N-acetylglucosamine enolpyruvate -> NAD + UDP-MurNAc | cytosol | 1.1.1.158 | - | -
rxn02285: UDP-N-acetylmuramate:NADP+ oxidoreductase | NADPH + H+ + UDP-N-acetylglucosamine enolpyruvate -> NADP + UDP-MurNAc | cytosol | 1.1.1.158 | - | -
rxn07474 | 2-Oxoglutarate + UDP-L-Ara4N -> L-Glutamate + UDP-L-Ara4O | cytosol | 2.6.1.- | - | -